Arginine and proline metabolism in Globicatella sulfidifaciens DSM 15739
Subsystem of EMBL GEMs Globicatella sulfidifaciens DSM 15739, a genome-scale metabolic model of Globicatella sulfidifaciens DSM 15739. It holds 16 reactions and 8 genes.
The model file names no subsystems; reactions are grouped by the subsystem or pathway that their identifiers have in BiGG, VMH, KEGG or MetaCyc, so a group may be only a fragment of its pathway.

1. Adenosylmethionine decarboxylase, EC 4.1.1.50
   S-Adenosyl-L-methionine + H+ => S-Adenosylmethioninamine + CO2  (cytosol)

2. Spermidine synthase, EC 2.5.1.16
   S-Adenosylmethioninamine + Putrescine => 5-Methylthioadenosine + H+ + Spermidine  (cytosol)
   Genes: WP_078756308.1

3. Methylthioadenosine nucleosidase, EC 3.2.2.9
   5-Methylthioadenosine + H2O => 5-Methylthio-D-ribose + Adenine  (cytosol)
   Genes: WP_078755771.1

4. Argininosuccinate synthase, EC 6.3.4.5
   L-Aspartate + ATP + L-Citrulline => AMP + N(omega)-(L-Arginino)succinate + H+ + Diphosphate  (cytosol)

5. Argininosuccinate lyase, EC 4.3.2.1
   N(omega)-(L-Arginino)succinate <=> L-Arginine + Fumarate  (cytosol)

6. Arginine decarboxylase, EC 4.1.1.19
   L-Arginine + H+ => Agmatine + CO2  (cytosol)
   Genes: WP_078756336.1

7. Agmatinase, EC 3.5.3.11
   Agmatine + H2O => Putrescine + Urea  (cytosol)
   Genes: WP_078756309.1

8. Glutamate 5-kinase, EC 2.7.2.11
   ATP + L-Glutamate => ADP + L-Glutamate 5-phosphate  (cytosol)
   Genes: WP_078755662.1

9. Glutamate-5-semialdehyde dehydrogenase, EC 1.2.1.41
   L-Glutamate 5-phosphate + H+ + NADPH => L-Glutamate 5-semialdehyde + NADP+ + Phosphate  (cytosol)
   Genes: WP_078755661.1

10. L-glutamate 5-semialdehyde dehydratase (spontaneous)
   L-Glutamate 5-semialdehyde => 1-Pyrroline-5-carboxylate + H+ + H2O  (cytosol)
   Genes: none (spontaneous)

11. Pyrroline-5-carboxylate reductase, EC 1.5.1.2
   1-Pyrroline-5-carboxylate + 2 H+ + NADPH => NADP+ + L-Proline  (cytosol)
   Genes: WP_078756086.1

12. Pyrroline-5-carboxylate reductase(nadh), EC 1.5.99.8
   1-Pyrroline-5-carboxylate + 2 H+ + NADH => NAD+ + L-Proline  (cytosol)
   Genes: WP_078756086.1

13. Glutamate 5 semialdehyde dehydrogenase, EC 1.2.1.41
   L-Glutamate 5-phosphate + H+ + NADH => L-Glutamate 5-semialdehyde + NAD+ + Phosphate  (cytosol)
   Genes: WP_078755661.1

14. Ornithine Decarboxylase, EC 4.1.1.17
   H+ + Ornithine => CO2 + Putrescine  (cytosol)
   Genes: WP_078756336.1

15. Succinate-semialdehyde dehydrogenase (NAD), EC 1.2.1.24
   H2O + NAD+ + Succinic semialdehyde => 2 H+ + NADH + Succinate  (cytosol)
   Genes: WP_078756347.1

16. Succinate-semialdehyde dehydrogenase (NADP), EC 1.2.1.79
   H2O + NADP+ + Succinic semialdehyde => 2 H+ + NADPH + Succinate  (cytosol)
   Genes: WP_078756347.1